Organism: Habropoda laboriosa. Proteins placed by automatic annotation (unreviewed entries).

Other members. Genes: WH47_11330 (A0A0L7QLR5), WH47_00684 (A0A0L7R445), WH47_03665 (A0A0L7RIJ3)

Pathway: protein sumoylation (protein modification) in Habropoda laboriosa.
